Pentose phosphate pathway in Anaerocolumna cellulosilytica

Class: Carbohydrate degradation. Proteins placed by automatic annotation (unreviewed entries).

Sub-pathway: D-glyceraldehyde 3-phosphate and beta-D-fructose 6-phosphate from D-ribose 5-phosphate and D-xylulose 5-phosphate (non-oxidative stage)
Step 2 of 3: transaldolase (EC 2.2.1.2). Genes: tal (acsn021_00120, A0A6S6QM68)
  D-sedoheptulose 7-phosphate + D-glyceraldehyde 3-phosphate = D-erythrose 4-phosphate + beta-D-fructose 6-phosphate [RHEA:17053]
